Beta-alanine metabolism in Staphylococcus lentus ERR2221130
Subsystem of AGORA2 Staphylococcus lentus ERR2221130, a genome-scale metabolic model of Staphylococcus lentus ERR2221130, version 2.01. It holds 4 reactions and 5 genes.

1. Aminobutyraldehyde Dehydrogenase (ABUTD), EC 1.2.1.-, 1.2.1.19, 1.2.1.3
   4-Aminobutanal + H2O + NAD+ -> 4-Aminobutanoate + 2 H+ + NADH  (cytosol)
   Genes: ERR2221130.contigs.RAST.CDS.1802 or ERR2221130.contigs.RAST.CDS.1909 or ERR2221130.contigs.RAST.CDS.507 or ERR2221130.contigs.RAST.CDS.2222

2. 4-Aminobutyraldehyde:nad[c]+ oxidoreductase (ABUTR), EC 1.2.1.3
   4-Aminobutanal + H2O + NADP+ <-> 4-Aminobutanoate + 2 H+ + NADPH  (cytosol)
   Genes: ERR2221130.contigs.RAST.CDS.1802 or ERR2221130.contigs.RAST.CDS.1909 or ERR2221130.contigs.RAST.CDS.2222 or ERR2221130.contigs.RAST.CDS.507

3. Aspartate 1-Decarboxylase (ASP1DC), EC 4.1.1.11, 4.1.1.15
   L-aspartate + H+ -> beta-alanine + CO2  (cytosol)
   Genes: ERR2221130.contigs.RAST.CDS.1184

4. Beta-Aminopropion Aldehyde:NAD+ Oxidoreductase (BAMPPALDOX)
   beta-Aminopropion aldehyde + H2O + NAD+ -> beta-alanine + 2 H+ + NADH  (cytosol)
   Genes: ERR2221130.contigs.RAST.CDS.507 or ERR2221130.contigs.RAST.CDS.2222 or ERR2221130.contigs.RAST.CDS.1909 or ERR2221130.contigs.RAST.CDS.1802